# Steroid biosynthesis - Haloprofundus sp. MHR1
KEGG pathway halm00100
Organism: Haloprofundus sp. MHR1 (Prokaryotes > Archaea > Methanobacteriota > Haloprofundus)
Genes are placed on KEGG's reference pathway by orthology. The organism may not use every step.
Class: Metabolism > Lipid metabolism

## Reactions
- trans,trans-Farnesyl diphosphate => Presqualene diphosphate. 2 trans,trans-Farnesyl diphosphate <=> Diphosphate + Presqualene diphosphate (R00702, EC 2.5.1.21). Catalysed by farnesyl-diphosphate farnesyltransferase: FCF25_13950.
- Presqualene diphosphate => Squalene. Presqualene diphosphate + NADPH + H+ <=> Diphosphate + Squalene + NADP+ (R02872, EC 2.5.1.21). Catalysed by farnesyl-diphosphate farnesyltransferase: FCF25_13950.
